# RNA biosynthesis > RNA polymerase II-dependent transcription > transcription initiation > TFIIe basal transcription factor heterodimer > subunit beta

Organism: Micromonas commoda
Source: MapMan bin assignment (PLAZA 5.0)

Genes assigned to this bin (1):
- MCO15G364

Identifier: 15.3.3.3.2
Parent bin: RNA biosynthesis > RNA polymerase II-dependent transcription > transcription initiation > TFIIe basal transcription factor heterodimer
